Organism: Arabidopsis thaliana
Source: MapMan bin assignment (Mercator4 X4, Ensembl Plants 39)

Diamine oxidase (7):
- AO1
- AT1G31670 (Copper amine oxidase family protein)
- AT1G31690 (Copper amine oxidase family protein)
- AT1G31710 (Copper amine oxidase family protein)
- AT3G43670 (Copper amine oxidase family protein)
- AT4G12280 (copper amine oxidase family protein)
- AT4G12290 (Copper amine oxidase family protein)

MapMan bin: Polyamine metabolism > putrescine > degradation
Identifier: 8.1.2
Parent bin: Polyamine metabolism > putrescine
Child terms with annotated genes: Polyamine metabolism > putrescine > degradation > diamine oxidase (7)
